N-acetylmuramate degradation in Amycolatopsis pithecellobii

Class: Amino-sugar metabolism. Proteins placed by automatic annotation (unreviewed entries).

Member: N-acetylmuramic acid 6-phosphate etherase (EC 4.2.1.126). Genes: murQ (GKO32_18425, A0A6N7Z3X4)
  N-acetyl-D-muramate 6-phosphate + H2O = N-acetyl-D-glucosamine 6-phosphate + (R)-lactate [RHEA:26410]
